beta-Lactam resistance - Pirellulimonas nuda
KEGG pathway pnd01501
Organism: Pirellulimonas nuda (Prokaryotes > Bacteria > Planctomycetota > Pirellulimonas)
Derived from the reference map by orthology, which does not show that the pathway is active here.
Class: Human Diseases > Drug resistance: antimicrobial

Interactions and regulation (reference wiring, genes placed by orthology)
* Key: -> activation, -| inhibition, => induced expression, =| repressed expression, --- binding, -+- dissociation, ..> indirect effect, -/- lost interaction, ... state change.
* beta-Lactam antibiotics -| the complex of acrF group (acrF, czcA_3, bepE_2, mdtC_2) + mdtA_1 group (mdtA_1, mdtA_2, bepD, mdtE_1) + oprM_2/Pla175_18650 [tolC]/Pla175_45790 [tolC]
* beta-Lactam antibiotics -> Pla175_18890 [ampG]; oppA/dppB_2/dppC (indirect effect)
* oppA/dppB_2/dppC -> ybbD (indirect effect)
* ybbD -| blaI/Pla175_06270 [blaI]/Pla175_31270 [blaI] (indirect effect)
* Pla175_18890 [ampG] -> ybbD (indirect effect)

Genes
* Pla175_18890: muropeptide transporter [K08218]
* ybbD (Pla175_18900): putative lipoprotein YbbD precursor [K01207; EC 3.2.1.52]
* oppA (Pla175_46240): Oligopeptide-binding protein OppA precursor [K15580]
* dppB_2 (Pla175_46230): Dipeptide transport system permease protein DppB [K15581]
* dppC (Pla175_46220): Dipeptide transport system permease protein DppC [K15582]
* Pla175_06270: Penicillinase repressor [K02171]
* blaI (Pla175_13090): Penicillinase repressor [K02171]
* Pla175_31270: Penicillinase repressor [K02171]
* mdtA_1 (Pla175_02660): Multidrug resistance protein MdtA precursor [K03585]
* mdtA_2 (Pla175_12550): Multidrug resistance protein MdtA precursor [K03585]
* bepD (Pla175_25990): Efflux pump periplasmic linker BepD precursor [K03585]
* mdtE_1 (Pla175_35580): Multidrug resistance protein MdtE precursor [K03585]
* acrF (Pla175_02650): Multidrug export protein AcrF [K18138]
* czcA_3 (Pla175_12560): Cobalt-zinc-cadmium resistance protein CzcA [K18138]
* bepE_2 (Pla175_25980): Efflux pump membrane transporter BepE [K18138]
* mdtC_2 (Pla175_35570): Multidrug resistance protein MdtC [K18138]
* oprM_2 (Pla175_25970): Outer membrane protein OprM precursor [K18139]
* Pla175_18650: Outer membrane efflux protein [K12340]
* Pla175_45790: Outer membrane efflux protein [K12340]
